One carbon pool by folate in unclassified Lachnospiraceae (metagenomic species pangenome msp_0812)
Subsystem of Gut microbiome atlas model msp_0812, a genome-scale metabolic model of unclassified Lachnospiraceae (metagenomic species pangenome msp_0812). It holds 13 reactions.
The model file names no subsystems; reactions are grouped by the subsystem or pathway that their identifiers have in BiGG, VMH, KEGG or MetaCyc, so a group may be only a fragment of its pathway.

- NADH + H+ + Dihydrofolate -> NAD + Tetrahydrofolate in the cytosol. 5,6,7,8-Tetrahydrofolate:NAD+ oxidoreductase (EC 1.5.1.3), no gene assigned.
- ATP + Formate + Tetrahydrofolate -> ADP + Phosphate + 10-Formyltetrahydrofolate in the cytosol. Formate:tetrahydrofolate ligase (ADP-forming) (EC 3.5.4.9, 6.3.4.3), no gene assigned.
- H2O + 5-10-Methenyltetrahydrofolate <-> H+ + 10-Formyltetrahydrofolate in the cytosol. 5,10-Methenyltetrahydrofolate 5-hydrolase(decyclizing) (EC 3.5.4.9, 6.3.4.3), no gene assigned.
- 10-Formyltetrahydrofolate + L-Methionyl-tRNA -> H+ + Tetrahydrofolate + N-Formylmethionyl-tRNA in the cytosol. 10-Formyltetrahydrofolate:L-methionyl-tRNA N-formyltransferase (EC 2.1.2.9), no gene assigned.
- 2 NADP + Tetrahydrofolate -> 2 NADPH + 2 H+ + Folate in the cytosol. dihydrofolate reductase (EC 1.5.1.3), no gene assigned.
- 2 NAD + Tetrahydrofolate <-> 2 NADH + 2 H+ + Folate in the cytosol. 5,6,7,8-Tetrahydrofolate:NAD+ oxidoreductase (EC 1.5.1.3), no gene assigned.
- NADPH + H+ + Dihydrofolate -> NADP + Tetrahydrofolate in the cytosol. 5,6,7,8-Tetrahydrofolate:NADP+ oxidoreductase (EC 1.5.1.3), no gene assigned.
- NADP + 5-10-Methylenetetrahydrofolate <-> NADPH + 5-10-Methenyltetrahydrofolate in the cytosol. 5,10-methylenetetrahydrofolate:NADP+ oxidoreductase (EC 1.5.1.5), no gene assigned.
- H2O + 5-10-Methenyltetrahydrofolate + GAR -> 2 H+ + Tetrahydrofolate + N-Formyl-GAR in the cytosol. rxn03005 (EC 2.1.2.2), no gene assigned.
- NADPH + H+ + 5-10-Methylenetetrahydrofolate -> NADP + 5-Methyltetrahydrofolate in the cytosol. 5-methyltetrahydrofolate:NADP+ oxidoreductase (EC 1.5.1.20, 1.7.99.5), no gene assigned.
- NAD + Dihydrofolate -> NADH + H+ + Folate in the cytosol. Dihydrofolate:NAD+ oxidoreductase (EC 1.5.1.3), no gene assigned.
- NADP + Dihydrofolate -> NADPH + H+ + Folate in the cytosol. Dihydrofolate:NADP+ oxidoreductase (EC 1.5.1.3), no gene assigned.
- NADH + H+ + 5-10-Methylenetetrahydrofolate -> NAD + 5-Methyltetrahydrofolate in the cytosol. 5-methyltetrahydrofolate:NAD+ oxidoreductase (EC 1.5.1.20), no gene assigned.